# Amino acid metabolism > degradation > arginine > urease accessory protein activities

Organism: Lupinus albus
Source: MapMan bin assignment (PLAZA 5.0)

Amino acid metabolism > degradation > arginine > urease accessory protein activities > urease accessory protein (ureD) (1):
Lalb_Chr19g0129141

Amino acid metabolism > degradation > arginine > urease accessory protein activities > urease accessory protein (ureF) (1):
Lalb_Chr04g0249461

Amino acid metabolism > degradation > arginine > urease accessory protein activities > urease accessory protein (ureG) (1):
- Lalb_Chr07g0188621

Identifier: 4.2.1.3
Parent bin: Amino acid metabolism > degradation > arginine
Child terms with annotated genes: Amino acid metabolism > degradation > arginine > urease accessory protein activities > urease accessory protein (ureD) (1); Amino acid metabolism > degradation > arginine > urease accessory protein activities > urease accessory protein (ureF) (1); Amino acid metabolism > degradation > arginine > urease accessory protein activities > urease accessory protein (ureG) (1)
